Organism: Naumannella cuiyingiana. Proteins placed by automatic annotation (unreviewed entries).

Sub-pathway: heme O from protoheme
Step 1 of 1: heme o synthase (EC 2.5.1.141). Genes: ctaB (GGQ54_002734, A0A7Z0DBB6)
  heme b + (2E,6E)-farnesyl diphosphate + H2O = Fe(II)-heme o + diphosphate [RHEA:28070]

Pathway: heme O biosynthesis (porphyrin-containing compound metabolism) in Naumannella cuiyingiana.
